Sphingolipid metabolism - Paenibacillus durus
KEGG pathway pdu00600
Organism: Paenibacillus durus (Prokaryotes > Bacteria > Bacilli > Paenibacillus)
Projected from a reference pathway through KEGG orthologs, so not all of it need apply to this organism.
Class: Metabolism > Lipid metabolism

## Reactions
Digalactosylceramide => Galactosylceramide. Digalactosylceramide + H2O <=> Galactosylceramide + D-Galactose (R04019, EC 3.2.1.22). Catalysed by alpha-galactosidase: PDUR_13880; alpha-galactosidase: PDUR_04380.
alpha-D-Galactosyl-(1->4)-beta-D-galactosyl-(1->4)-beta-D-glucosyl-(1<->1)-ceramide => Lactosylceramide. alpha-D-Galactosyl-(1->4)-beta-D-galactosyl-(1->4)-beta-D-glucosyl-(1<->1)-ceramide + H2O <=> D-Galactose + Lactosylceramide (R03618, EC 3.2.1.22). Catalysed by alpha-galactosidase: PDUR_13880; alpha-galactosidase: PDUR_04380.
